One subsystem of EMBL GEMs Cnuella takakiae RG1 1, a genome-scale metabolic model of Cnuella takakiae RG1 1: 114 reactions and 42 genes.
The model file names no subsystems; reactions are grouped by the subsystem or pathway that their identifiers have in BiGG, VMH, KEGG or MetaCyc, so a group may be only a fragment of its pathway.

- Acetoacetyl-ACP + H+ + Nicotinamide adenine dinucleotide phosphate - reduced ⇌ (3R)-3-Hydroxyacyl-[acyl-carrier protein] + Nicotinamide adenine dinucleotide phosphate in the cytosol. 3-oxoacyl-[acyl-carrier-protein] reductase (n-C4:0) (EC 1.1.1.100), encoded by WP_073041693.1 or WP_073043272.1 or WP_073043941.1 or WP_073047015.1.
- (3R)-3-Hydroxyacyl-[acyl-carrier protein] → But-2-enoyl-[acyl-carrier protein] + H2O in the cytosol. 3-hydroxyacyl-[acyl-carrier-protein] dehydratase (n-C4:0) (EC 4.2.1.58), no gene assigned.
- But-2-enoyl-[acyl-carrier protein] + H+ + Nicotinamide adenine dinucleotide - reduced → Butyryl-ACP (n-C4:0ACP) + Nicotinamide adenine dinucleotide in the cytosol. Enoyl-[acyl-carrier-protein] reductase (NADH) (n-C4:0) (EC 2.3.1.-), encoded by WP_073045653.1 or WP_083596748.1.
- Butyryl-ACP (n-C4:0ACP) + H+ + Malonyl-[acyl-carrier protein] → 3-Oxohexanoyl-[acyl-carrier protein] + Acyl carrier protein + CO2 in the cytosol. 3-oxoacyl-[acyl-carrier-protein] synthase (n-C6:0) (EC 2.3.1.86), encoded by WP_073043014.1 or WP_073043501.1 or WP_073047647.1.
- 3-Oxohexanoyl-[acyl-carrier protein] + H+ + Nicotinamide adenine dinucleotide phosphate - reduced ⇌ (R)-3-Hydroxyhexanoyl-[acyl-carrier protein] + Nicotinamide adenine dinucleotide phosphate in the cytosol. 3-oxoacyl-[acyl-carrier-protein] reductase (n-C6:0) (EC 2.3.1.86), encoded by WP_073041693.1 or WP_073043272.1 or WP_073043941.1 or WP_073047015.1.
- (R)-3-Hydroxyhexanoyl-[acyl-carrier protein] → H2O + Trans-Hex-2-enoyl-[acyl-carrier protein] in the cytosol. 3-hydroxyacyl-[acyl-carrier-protein] dehydratase (n-C6:0) (EC 4.2.1.59), no gene assigned.
- H+ + Nicotinamide adenine dinucleotide - reduced + Trans-Hex-2-enoyl-[acyl-carrier protein] → Hexanoyl-ACP (n-C6:0ACP) + Nicotinamide adenine dinucleotide in the cytosol. Enoyl-[acyl-carrier-protein] reductase (NADH) (n-C6:0) (EC 2.3.1.-), encoded by WP_073045653.1 or WP_083596748.1.
- H+ + Hexanoyl-ACP (n-C6:0ACP) + Malonyl-[acyl-carrier protein] → 3-Oxooctanoyl-[acyl-carrier protein] + Acyl carrier protein + CO2 in the cytosol. 3-oxoacyl-[acyl-carrier-protein] synthase (n-C8:0) (EC 2.3.1.86), encoded by WP_073043014.1 or WP_073043501.1 or WP_073047647.1.
- 3-Oxooctanoyl-[acyl-carrier protein] + H+ + Nicotinamide adenine dinucleotide phosphate - reduced ⇌ (R)-3-Hydroxyoctanoyl-[acyl-carrier protein] + Nicotinamide adenine dinucleotide phosphate in the cytosol. 3-oxoacyl-[acyl-carrier-protein] reductase (n-C8:0) (EC 2.3.1.86), encoded by WP_073041693.1 or WP_073043272.1 or WP_073043941.1 or WP_073047015.1.
- (R)-3-Hydroxyoctanoyl-[acyl-carrier protein] → H2O + Trans-Oct-2-enoyl-[acyl-carrier protein] in the cytosol. 3-hydroxyacyl-[acyl-carrier-protein] dehydratase (n-C8:0) (EC 4.2.1.59), no gene assigned.
- H+ + Nicotinamide adenine dinucleotide - reduced + Trans-Oct-2-enoyl-[acyl-carrier protein] → Nicotinamide adenine dinucleotide + Octanoyl-ACP (n-C8:0ACP) in the cytosol. Enoyl-[acyl-carrier-protein] reductase (NADH) (n-C8:0) (EC 2.3.1.-), encoded by WP_073045653.1 or WP_083596748.1.
- H+ + Malonyl-[acyl-carrier protein] + Octanoyl-ACP (n-C8:0ACP) → 3-Oxodecanoyl-[acyl-carrier protein] + Acyl carrier protein + CO2 in the cytosol. 3-oxoacyl-[acyl-carrier-protein] synthase (n-C10:0) (EC 2.3.1.86), encoded by WP_073043014.1 or WP_073043501.1 or WP_073047647.1.
- 3-Oxodecanoyl-[acyl-carrier protein] + H+ + Nicotinamide adenine dinucleotide phosphate - reduced ⇌ (R)-3-Hydroxydecanoyl-[acyl-carrier protein] + Nicotinamide adenine dinucleotide phosphate in the cytosol. 3-oxoacyl-[acyl-carrier-protein] reductase (n-C10:0) (EC 2.3.1.86), encoded by WP_073041693.1 or WP_073043272.1 or WP_073043941.1 or WP_073047015.1.
- (R)-3-Hydroxydecanoyl-[acyl-carrier protein] → H2O + Trans-Dec-2-enoyl-[acyl-carrier protein] in the cytosol. 3-hydroxyacyl-[acyl-carrier-protein] dehydratase (n-C10:0) (EC 4.2.1.59), no gene assigned.
- H+ + Nicotinamide adenine dinucleotide - reduced + Trans-Dec-2-enoyl-[acyl-carrier protein] → Decanoyl-ACP (n-C10:0ACP) + Nicotinamide adenine dinucleotide in the cytosol. Enoyl-[acyl-carrier-protein] reductase (NADH) (n-C10:0) (EC 2.3.1.-), encoded by WP_073045653.1 or WP_083596748.1.
- Decanoyl-ACP (n-C10:0ACP) + H+ + Malonyl-[acyl-carrier protein] → 3-Oxododecanoyl-[acyl-carrier protein] + Acyl carrier protein + CO2 in the cytosol. 3-oxoacyl-[acyl-carrier-protein] synthase (n-C12:0) (EC 2.3.1.86), encoded by WP_073043014.1 or WP_073043501.1 or WP_073047647.1.
- 3-Oxododecanoyl-[acyl-carrier protein] + H+ + Nicotinamide adenine dinucleotide phosphate - reduced ⇌ (R)-3-Hydroxydodecanoyl-[acyl-carrier protein] + Nicotinamide adenine dinucleotide phosphate in the cytosol. 3-oxoacyl-[acyl-carrier-protein] reductase (n-C12:0) (EC 2.3.1.86), encoded by WP_073041693.1 or WP_073043272.1 or WP_073043941.1 or WP_073047015.1.
- (R)-3-Hydroxydodecanoyl-[acyl-carrier protein] → H2O + Trans-Dodec-2-enoyl-[acyl-carrier protein] in the cytosol. 3-hydroxyacyl-[acyl-carrier-protein] dehydratase (n-C12:0) (EC 4.2.1.59), no gene assigned.
- H+ + Nicotinamide adenine dinucleotide - reduced + Trans-Dodec-2-enoyl-[acyl-carrier protein] → Dodecanoyl-ACP (n-C12:0ACP) + Nicotinamide adenine dinucleotide in the cytosol. Enoyl-[acyl-carrier-protein] reductase (NADH) (n-C12:0) (EC 2.3.1.-), encoded by WP_073045653.1 or WP_083596748.1.
- Dodecanoyl-ACP (n-C12:0ACP) + H+ + Malonyl-[acyl-carrier protein] → 3-Oxotetradecanoyl-[acyl-carrier protein] + Acyl carrier protein + CO2 in the cytosol. 3-oxoacyl-[acyl-carrier-protein] synthase (n-C14:0) (EC 2.3.1.86), encoded by WP_073043014.1 or WP_073043501.1 or WP_073047647.1.
- 3-Oxotetradecanoyl-[acyl-carrier protein] + H+ + Nicotinamide adenine dinucleotide phosphate - reduced ⇌ (R)-3-Hydroxytetradecanoyl-[acyl-carrier protein] + Nicotinamide adenine dinucleotide phosphate in the cytosol. 3-oxoacyl-[acyl-carrier-protein] reductase (n-C14:0) (EC 2.3.1.86), encoded by WP_073041693.1 or WP_073043272.1 or WP_073043941.1 or WP_073047015.1.
- (R)-3-Hydroxytetradecanoyl-[acyl-carrier protein] → H2O + Trans-Tetradec-2-enoyl-[acyl-carrier protein] in the cytosol. 3-hydroxyacyl-[acyl-carrier-protein] dehydratase (n-C14:0) (EC 4.2.1.59), no gene assigned.
- H+ + Nicotinamide adenine dinucleotide - reduced + Trans-Tetradec-2-enoyl-[acyl-carrier protein] → Myristoyl-ACP (n-C14:0ACP) + Nicotinamide adenine dinucleotide in the cytosol. Enoyl-[acyl-carrier-protein] reductase (NADH) (n-C14:0) (EC 2.3.1.-), encoded by WP_073045653.1 or WP_083596748.1.
- H+ + Malonyl-[acyl-carrier protein] + Myristoyl-ACP (n-C14:0ACP) → 3-Oxohexadecanoyl-[acyl-carrier protein] + Acyl carrier protein + CO2 in the cytosol. 3-oxoacyl-[acyl-carrier-protein] synthase (n-C16:0) (EC 2.3.1.86), encoded by WP_073043014.1 or WP_073043501.1 or WP_073047647.1.
- 3-Oxohexadecanoyl-[acyl-carrier protein] + H+ + Nicotinamide adenine dinucleotide phosphate - reduced ⇌ R-3-hydroxypalmitoyl-[acyl-carrier protein] + Nicotinamide adenine dinucleotide phosphate in the cytosol. 3-oxoacyl-[acyl-carrier-protein] reductase (n-C16:0) (EC 2.3.1.86), encoded by WP_073041693.1 or WP_073043272.1 or WP_073043941.1 or WP_073047015.1.
- R-3-hydroxypalmitoyl-[acyl-carrier protein] → H2O + Trans-Hexadec-2-enoyl-[acyl-carrier protein] in the cytosol. 3-hydroxyacyl-[acyl-carrier-protein] dehydratase (n-C16:0) (EC 4.2.1.59), no gene assigned.
- H+ + Nicotinamide adenine dinucleotide - reduced + Trans-Hexadec-2-enoyl-[acyl-carrier protein] → Nicotinamide adenine dinucleotide + Palmitoyl-ACP (n-C16:0ACP) in the cytosol. Enoyl-[acyl-carrier-protein] reductase (NADH) (n-C16:0) (EC 1.3.1.9), encoded by WP_073045653.1 or WP_083596748.1.
- H+ + Malonyl-[acyl-carrier protein] + Palmitoyl-ACP (n-C16:0ACP) → 3-Oxooctadecanoyl-[acyl-carrier protein] + Acyl carrier protein + CO2 in the cytosol. 3-oxoacyl-[acyl-carrier-protein] synthase (n-C18:0) (EC 2.3.1.41), encoded by WP_073043014.1 or WP_073043501.1 or WP_073047647.1.
- 3-Oxooctadecanoyl-[acyl-carrier protein] + H+ + Nicotinamide adenine dinucleotide phosphate - reduced ⇌ (R)-3-Hydroxyoctadecanoyl-[acyl-carrier protein] + Nicotinamide adenine dinucleotide phosphate in the cytosol. 3-oxoacyl-[acyl-carrier-protein] reductase (n-C18:0) (EC 1.1.1.100), encoded by WP_073041693.1 or WP_073043272.1 or WP_073043941.1 or WP_073047015.1.
- (R)-3-Hydroxyoctadecanoyl-[acyl-carrier protein] → H2O + Trans-octadec-2-enoyl-[acyl-carrier protein] in the cytosol. 3-hydroxyacyl-[acyl-carrier-protein] dehydratase (n-C18:0) (EC 4.2.1.61), no gene assigned.
- H+ + Nicotinamide adenine dinucleotide - reduced + Trans-octadec-2-enoyl-[acyl-carrier protein] → Nicotinamide adenine dinucleotide + Octadecanoyl-ACP (n-C18:0ACP) in the cytosol. Enoyl-[acyl-carrier-protein] reductase (NADH) (n-C18:0) (EC 1.3.1.9), encoded by WP_073045653.1 or WP_083596748.1.
- H+ + Nicotinamide adenine dinucleotide phosphate - reduced + Trans-octadec-2-enoyl-[acyl-carrier protein] → Nicotinamide adenine dinucleotide phosphate + Octadecanoyl-ACP (n-C18:0ACP) in the cytosol. Enoyl-[acyl-carrier-protein] reductase (NADPH) (n-C18:0) (EC 1.3.1.10), encoded by WP_073045653.1.
- Acyl carrier protein + ATP + Tetradecanoate (n-C14:0) → AMP + Myristoyl-ACP (n-C14:0ACP) + Diphosphate in the cytosol. Acyl-[acyl-carrier-protein] synthetase (n-C14:0) (EC 6.2.1.20), no gene assigned.
- H2O + Myristoyl-ACP (n-C14:0ACP) → Acyl carrier protein + H+ + Tetradecanoate (n-C14:0) in the cytosol. Fatty-acyl-ACP hydrolase (EC 3.1.2.14), encoded by WP_073044447.1.
- Acyl carrier protein + ATP + Hexadecenoate (n-C16:1) → AMP + Cis-hexadec-9-enoyl-[acyl-carrier protein] (n-C16:1) + Diphosphate in the cytosol. Acyl-[acyl-carrier-protein] synthetase  (n-C16:1), no gene assigned.
- H+ + Cis-hexadec-9-enoyl-[acyl-carrier protein] (n-C16:1) + Malonyl-[acyl-carrier protein] → 3-oxo-cis-vacc-11-enoyl-[acyl-carrier protein] + Acyl carrier protein + CO2 in the cytosol. 3-oxoacyl-[acyl-carrier-protein] synthase (n-C18:1) (EC 2.3.1.179), encoded by WP_073043014.1 or WP_073043501.1 or WP_073047647.1.
- 3-oxo-cis-vacc-11-enoyl-[acyl-carrier protein] + H+ + Nicotinamide adenine dinucleotide phosphate - reduced → (R)-3-hydroxy-cis-vacc-11-enoyl-[acyl-carrier protein] + Nicotinamide adenine dinucleotide phosphate in the cytosol. 3-oxoacyl-[acyl-carrier-protein] reductase (n-C18:1) (EC 1.1.1.100), encoded by WP_073041693.1 or WP_073043272.1 or WP_073043941.1 or WP_073047015.1.
- (R)-3-hydroxy-cis-vacc-11-enoyl-[acyl-carrier protein] → H2O + Trans-3-cis-11-vacceoyl-[acyl-carrier protein] in the cytosol. 3-hydroxyacyl-[acyl-carrier-protein] dehydratase (n-C18:1) (EC 4.2.1.61), no gene assigned.
- H+ + Nicotinamide adenine dinucleotide - reduced + Trans-3-cis-11-vacceoyl-[acyl-carrier protein] → Nicotinamide adenine dinucleotide + Cis-octadec-11-enoyl-[acyl-carrier protein] (n-C18:1) in the cytosol. Enoyl-[acyl-carrier-protein] reductase (NADH) (n-C18:1) (EC 1.3.1.9), encoded by WP_073045653.1 or WP_083596748.1.
- H+ + Nicotinamide adenine dinucleotide phosphate - reduced + Trans-3-cis-11-vacceoyl-[acyl-carrier protein] → Nicotinamide adenine dinucleotide phosphate + Cis-octadec-11-enoyl-[acyl-carrier protein] (n-C18:1) in the cytosol. Enoyl-[acyl-carrier-protein] reductase (NADPH) (n-C18:1) (EC 1.3.1.10), encoded by WP_073045653.1.
- Acyl carrier protein + ATP + Octadecenoate (n-C18:1) → AMP + Cis-octadec-11-enoyl-[acyl-carrier protein] (n-C18:1) + Diphosphate in the cytosol. Acyl-[acyl-carrier-protein] synthetase  (n-C18:1), no gene assigned.
- Acyl carrier protein + ATP + Octadecanoate (n-C18:0) → AMP + Octadecanoyl-ACP (n-C18:0ACP) + Diphosphate in the cytosol. Acyl-[acyl-carrier-protein] synthetase  (n-C18:0) (EC 6.2.1.20), no gene assigned.
- Acyl carrier protein + ATP + Decanoate (n-C10:0) → AMP + Decanoyl-ACP (n-C10:0ACP) + Diphosphate in the cytosol. Acyl-[acyl-carrier-protein] synthetase  (n-C10:0) (EC 6.2.1.20), no gene assigned.
- Decanoyl-ACP (n-C10:0ACP) + H2O → Acyl carrier protein + Decanoate (n-C10:0) + H+ in the cytosol. Fatty-acyl-ACP hydrolase (EC 3.1.2.21), encoded by WP_073044447.1.
- Acyl carrier protein + ATP + Octanoate (n-C8:0) → AMP + Octanoyl-ACP (n-C8:0ACP) + Diphosphate in the cytosol. Acyl-[acyl-carrier-protein] synthetase  (n-C8:0) (EC 6.2.1.), no gene assigned.
- H2O + Octanoyl-ACP (n-C8:0ACP) → Acyl carrier protein + H+ + Octanoate (n-C8:0) in the cytosol. Fatty-acyl-ACP hydrolase (EC 3.1.2.21), encoded by WP_073044447.1.
- H2O + Cis-hexadec-9-enoyl-[acyl-carrier protein] (n-C16:1) → Acyl carrier protein + H+ + Hexadecenoate (n-C16:1) in the cytosol. Fatty-acyl-ACP hydrolase (EC 3.1.2.14), encoded by WP_073044447.1.
- H2O + Palmitoyl-ACP (n-C16:0ACP) → Acyl carrier protein + H+ + Hexadecanoate (n-C16:0) in the cytosol. Fatty-acyl-ACP hydrolase (EC 3.1.2.14), encoded by WP_073044447.1.
- H+ + Nicotinamide adenine dinucleotide phosphate - reduced + Trans-Hexadec-2-enoyl-[acyl-carrier protein] → Nicotinamide adenine dinucleotide phosphate + Palmitoyl-ACP (n-C16:0ACP) in the cytosol. Enoyl-[acyl-carrier-protein] reductase (NADPH) (n-C16:0) (EC 1.3.1.10), encoded by WP_073045653.1.
- H+ + Nicotinamide adenine dinucleotide phosphate - reduced + Trans-Tetradec-2-enoyl-[acyl-carrier protein] → Myristoyl-ACP (n-C14:0ACP) + Nicotinamide adenine dinucleotide phosphate in the cytosol. Enoyl-[acyl-carrier-protein] reductase (NADPH) (n-C14:0) (EC 2.3.1.86), encoded by WP_073045653.1.
- H+ + Nicotinamide adenine dinucleotide phosphate - reduced + Trans-Dodec-2-enoyl-[acyl-carrier protein] → Dodecanoyl-ACP (n-C12:0ACP) + Nicotinamide adenine dinucleotide phosphate in the cytosol. Enoyl-[acyl-carrier-protein] reductase (NADPH) (n-C12:0) (EC 2.3.1.86), encoded by WP_073045653.1.
- H+ + Nicotinamide adenine dinucleotide phosphate - reduced + Trans-Dec-2-enoyl-[acyl-carrier protein] → Decanoyl-ACP (n-C10:0ACP) + Nicotinamide adenine dinucleotide phosphate in the cytosol. Enoyl-[acyl-carrier-protein] reductase (NADPH) (n-C10:0) (EC 2.3.1.86), encoded by WP_073045653.1.
- Trans-Dec-2-enoyl-[acyl-carrier protein] ⇌ Cis-dec-3-enoyl-[acyl-carrier protein] (n-C10:1) in the cytosol. Trans-2-decenoyl-ACP isomerase, no gene assigned.
- Cis-dec-3-enoyl-[acyl-carrier protein] (n-C10:1) + H+ + Malonyl-[acyl-carrier protein] → 3-oxo-cis-dodec-5-enoyl-[acyl-carrier protein] + Acyl carrier protein + CO2 in the cytosol. 3-oxoacyl-[acyl-carrier-protein] synthase (n-C12:1) (EC 2.3.1.41), encoded by WP_073043014.1 or WP_073043501.1 or WP_073047647.1.
- 3-oxo-cis-dodec-5-enoyl-[acyl-carrier protein] + H+ + Nicotinamide adenine dinucleotide phosphate - reduced → (R)-3-hydroxy-cis-dodec-5-enoyl-[acyl-carrier protein] + Nicotinamide adenine dinucleotide phosphate in the cytosol. 3-oxoacyl-[acyl-carrier-protein] reductase (n-C12:1) (EC 1.1.1.100), encoded by WP_073041693.1 or WP_073043272.1 or WP_073043941.1 or WP_073047015.1.
- (R)-3-hydroxy-cis-dodec-5-enoyl-[acyl-carrier protein] → H2O + Trans-3-cis-5-dodecenoyl-[acyl-carrier protein] in the cytosol. 3-hydroxyacyl-[acyl-carrier-protein] dehydratase (n-C12:1) (EC 4.2.1.61), no gene assigned.
- H+ + Nicotinamide adenine dinucleotide - reduced + Trans-3-cis-5-dodecenoyl-[acyl-carrier protein] → Cis-dodec-5-enoyl-[acyl-carrier protein] (n-C12:1) + Nicotinamide adenine dinucleotide in the cytosol. Enoyl-[acyl-carrier-protein] reductase (NADH) (n-C12:1) (EC 1.3.1.9), encoded by WP_073045653.1 or WP_083596748.1.
- Cis-dodec-5-enoyl-[acyl-carrier protein] (n-C12:1) + H+ + Malonyl-[acyl-carrier protein] → 3-oxo-cis-myristol-7-eoyl-[acyl-carrier protein] + Acyl carrier protein + CO2 in the cytosol. 3-oxoacyl-[acyl-carrier-protein] synthase (n-C14:1) (EC 2.3.1.41), encoded by WP_073043014.1 or WP_073043501.1 or WP_073047647.1.
- 3-oxo-cis-myristol-7-eoyl-[acyl-carrier protein] + H+ + Nicotinamide adenine dinucleotide phosphate - reduced → (R)-3-hydroxy-cis-myristol-7-eoyl-[acyl-carrier protein] + Nicotinamide adenine dinucleotide phosphate in the cytosol. 3-oxoacyl-[acyl-carrier-protein] reductase (n-C14:1) (EC 1.1.1.100), encoded by WP_073041693.1 or WP_073043272.1 or WP_073043941.1 or WP_073047015.1.
- (R)-3-hydroxy-cis-myristol-7-eoyl-[acyl-carrier protein] → H2O + Trans-3-cis-7-myristoleoyl-[acyl-carrier protein] in the cytosol. 3-hydroxyacyl-[acyl-carrier-protein] dehydratase (n-C14:1) (EC 4.2.1.61), no gene assigned.
- H+ + Nicotinamide adenine dinucleotide - reduced + Trans-3-cis-7-myristoleoyl-[acyl-carrier protein] → Nicotinamide adenine dinucleotide + Cis-tetradec-7-enoyl-[acyl-carrier protein] (n-C14:1) in the cytosol. Enoyl-[acyl-carrier-protein] reductase (NADH) (n-C14:1) (EC 1.3.1.9), encoded by WP_073045653.1 or WP_083596748.1.
- H+ + Malonyl-[acyl-carrier protein] + Cis-tetradec-7-enoyl-[acyl-carrier protein] (n-C14:1) → 3-oxo-cis-palm-9-eoyl-[acyl-carrier protein] + Acyl carrier protein + CO2 in the cytosol. 3-oxoacyl-[acyl-carrier-protein] synthase (n-C16:1) (EC 2.3.1.41), encoded by WP_073043014.1 or WP_073043501.1 or WP_073047647.1.
- 3-oxo-cis-palm-9-eoyl-[acyl-carrier protein] + H+ + Nicotinamide adenine dinucleotide phosphate - reduced → (R)-3-hydroxy-cis-palm-9-eoyl-[acyl-carrier protein] + Nicotinamide adenine dinucleotide phosphate in the cytosol. 3-oxoacyl-[acyl-carrier-protein] reductase (n-C16:1) (EC 1.1.1.100), encoded by WP_073041693.1 or WP_073043272.1 or WP_073043941.1 or WP_073047015.1.
- (R)-3-hydroxy-cis-palm-9-eoyl-[acyl-carrier protein] → H2O + Trans-3-cis-9-palmitoleoyl-[acyl-carrier protein] in the cytosol. 3-hydroxyacyl-[acyl-carrier-protein] dehydratase (n-C16:1) (EC 4.2.1.61), no gene assigned.
- H+ + Nicotinamide adenine dinucleotide - reduced + Trans-3-cis-9-palmitoleoyl-[acyl-carrier protein] → Cis-hexadec-9-enoyl-[acyl-carrier protein] (n-C16:1) + Nicotinamide adenine dinucleotide in the cytosol. Enoyl-[acyl-carrier-protein] reductase (NADH) (n-C16:1) (EC 1.3.1.9), encoded by WP_073045653.1 or WP_083596748.1.
- H+ + Nicotinamide adenine dinucleotide phosphate - reduced + Trans-3-cis-9-palmitoleoyl-[acyl-carrier protein] → Cis-hexadec-9-enoyl-[acyl-carrier protein] (n-C16:1) + Nicotinamide adenine dinucleotide phosphate in the cytosol. Enoyl-[acyl-carrier-protein] reductase (NADPH) (n-C16:1) (EC 1.3.1.10), encoded by WP_073045653.1.
- H+ + Nicotinamide adenine dinucleotide phosphate - reduced + Trans-3-cis-7-myristoleoyl-[acyl-carrier protein] → Nicotinamide adenine dinucleotide phosphate + Cis-tetradec-7-enoyl-[acyl-carrier protein] (n-C14:1) in the cytosol. Enoyl-[acyl-carrier-protein] reductase (NADPH) (n-C14:1) (EC 1.3.1.10), encoded by WP_073045653.1.
- H+ + Nicotinamide adenine dinucleotide phosphate - reduced + Trans-3-cis-5-dodecenoyl-[acyl-carrier protein] → Cis-dodec-5-enoyl-[acyl-carrier protein] (n-C12:1) + Nicotinamide adenine dinucleotide phosphate in the cytosol. Enoyl-[acyl-carrier-protein] reductase (NADPH) (n-C12:1) (EC 1.3.1.10), encoded by WP_073045653.1.
- H+ + Nicotinamide adenine dinucleotide phosphate - reduced + Trans-Oct-2-enoyl-[acyl-carrier protein] → Nicotinamide adenine dinucleotide phosphate + Octanoyl-ACP (n-C8:0ACP) in the cytosol. Enoyl-[acyl-carrier-protein] reductase (NADPH) (n-C8:0) (EC 2.3.1.86), encoded by WP_073045653.1.
- H+ + Nicotinamide adenine dinucleotide phosphate - reduced + Trans-Hex-2-enoyl-[acyl-carrier protein] → Hexanoyl-ACP (n-C6:0ACP) + Nicotinamide adenine dinucleotide phosphate in the cytosol. Enoyl-[acyl-carrier-protein] reductase (NADPH) (n-C6:0) (EC 2.3.1.86), encoded by WP_073045653.1.
- But-2-enoyl-[acyl-carrier protein] + H+ + Nicotinamide adenine dinucleotide phosphate - reduced → Butyryl-ACP (n-C4:0ACP) + Nicotinamide adenine dinucleotide phosphate in the cytosol. Enoyl-[acyl-carrier-protein] reductase (NADPH) (n-C4:0) (EC 2.3.1.86), encoded by WP_073045653.1.
- 2 D-Alanine + ATP ⇌ ADP + D-Alanyl-D-alanine + H+ + Phosphate in the cytosol. D-alanine-D-alanine ligase (reversible) (EC 6.3.2.4), encoded by WP_073040017.1 or WP_083596459.1.
- D-Alanyl-D-alanine + ATP + UDP-N-acetylmuramoyl-L-alanyl-D-gamma-glutamyl-meso-2,6-diaminopimelate → ADP + H+ + Phosphate + UDP-N-acetylmuramoyl-L-alanyl-D-glutamyl-meso-2,6-diaminopimeloyl-D-alanyl-D-alanine in the cytosol. UDP-N-acetylmuramoyl-L-alanyl-D-glutamyl-meso-2,6-diaminopimeloyl-D-alanyl-D-alanine synthetase (EC 6.3.2.10), encoded by WP_073048653.1.
- Undecaprenyl phosphate + UDP-N-acetylmuramoyl-L-alanyl-D-glutamyl-meso-2,6-diaminopimeloyl-D-alanyl-D-alanine → Undecaprenyl-diphospho-N-acetylmuramoyl-L-alanyl-D-glutamyl-meso-2,6-diaminopimeloyl-D-alanyl-D-alanine + UMP in the cytosol. Phospho-N-acetylmuramoyl-pentapeptide-transferase (meso-2,6-diaminopimelate) (EC 2.7.8.13), encoded by WP_073040419.1.
- UDP-N-acetyl-D-glucosamine + Undecaprenyl-diphospho-N-acetylmuramoyl-L-alanyl-D-glutamyl-meso-2,6-diaminopimeloyl-D-alanyl-D-alanine → H+ + Undecaprenyl-diphospho-N-acetylmuramoyl-(N-acetylglucosamine)-L-ala-D-glu-meso-2,6-diaminopimeloyl-D-ala-D-ala + UDP in the cytosol. UDP-N-acetylglucosamine-N-acetylmuramyl-(pentapeptide)pyrophosphoryl-undecaprenol N-acetylglucosamine transferase (EC 2.4.1.227), encoded by WP_083596364.1 or WP_083596553.1.
- H2O + Tetradecanoyl-CoA (n-C14:0CoA) → Coenzyme A + H+ + Tetradecanoate (n-C14:0) in the cytosol. Fatty-acid-CoA thioesterase (tetradecanoate) (EC 3.1.2.2), encoded by WP_073042878.1.
- H2O + Palmitoyl-CoA (n-C16:0CoA) → Coenzyme A + H+ + Hexadecanoate (n-C16:0) in the cytosol. Fatty-acid-CoA thioesterase (hexadecanoate) (EC 3.1.2.22), encoded by WP_073042878.1.
- ATP [cytosol] + Coenzyme A [cytosol] + Dodecanoate (n-C12:0) [periplasm] + H+ [periplasm] → AMP [cytosol] + Dodecanoyl-CoA (n-C12:0CoA) [cytosol] + H+ [cytosol] + Diphosphate [cytosol]. Fatty-acid-CoA ligase (dodecanoate transport via vectoral Co-A coupling), no gene assigned.
- ATP [cytosol] + Coenzyme A [cytosol] + H+ [periplasm] + Tetradecenoate (n-C14:1) [periplasm] → AMP [cytosol] + H+ [cytosol] + Diphosphate [cytosol] + Tetradecenoyl-CoA (n-C14:1CoA) [cytosol]. Fatty-acid-CoA ligase (tetradecenoate transport via vectoral Co-A coupling), no gene assigned.
- ATP [cytosol] + Coenzyme A [cytosol] + H+ [periplasm] + Hexadecenoate (n-C16:1) [periplasm] → AMP [cytosol] + H+ [cytosol] + Hexadecenoyl-CoA (n-C16:1CoA) [cytosol] + Diphosphate [cytosol]. Fatty-acid-CoA ligase (hexadecenoate transport via vectoral Co-A coupling), no gene assigned.
- H2O + Hexadecenoyl-CoA (n-C16:1CoA) → Coenzyme A + H+ + Hexadecenoate (n-C16:1) in the cytosol. Fatty-acid-CoA thioesterase (hexadecenoate), encoded by WP_073042878.1.
- ATP [cytosol] + Coenzyme A [cytosol] + H+ [periplasm] + Octadecanoate (n-C18:0) [periplasm] → AMP [cytosol] + H+ [cytosol] + Diphosphate [cytosol] + Stearoyl-CoA (n-C18:0CoA) [cytosol]. Fatty-acid-CoA ligase (octadecanoate transport via vectoral Co-A coupling), no gene assigned.
- ATP [cytosol] + Coenzyme A [cytosol] + H+ [periplasm] + Octadecenoate (n-C18:1) [periplasm] → AMP [cytosol] + H+ [cytosol] + Octadecenoyl-CoA (n-C18:1CoA) [cytosol] + Diphosphate [cytosol]. Fatty-acid-CoA ligase (octadecenoate transport via vectoral Co-A coupling), no gene assigned.
- Acetyl-CoA + D-Glucosamine 1-phosphate → N-Acetyl-D-glucosamine 1-phosphate + Coenzyme A + H+ in the cytosol. Glucosamine-1-phosphate N-acetyltransferase (EC 2.3.1.157), encoded by WP_073043886.1 or WP_073048699.1.
- N-Acetyl-D-glucosamine 1-phosphate + H+ + UTP → Diphosphate + UDP-N-acetyl-D-glucosamine in the cytosol. UDP-N-acetylglucosamine diphosphorylase (EC 2.7.7.23), encoded by WP_073043886.1 or WP_073048699.1.
- Phosphoenolpyruvate + UDP-N-acetyl-D-glucosamine → Phosphate + UDP-N-acetyl-3-O-(1-carboxyvinyl)-D-glucosamine in the cytosol. UDP-N-acetylglucosamine 1-carboxyvinyltransferase (EC 2.5.1.7), encoded by WP_073044225.1.
- H+ + Nicotinamide adenine dinucleotide phosphate - reduced + UDP-N-acetyl-3-O-(1-carboxyvinyl)-D-glucosamine → Nicotinamide adenine dinucleotide phosphate + UDP-N-acetylmuramate in the cytosol. UDP-N-acetylenolpyruvoylglucosamine reductase (EC 1.3.1.98), encoded by WP_073043060.1.
- L-Alanine + ATP + UDP-N-acetylmuramate → ADP + H+ + Phosphate + UDP-N-acetylmuramoyl-L-alanine in the cytosol. UDP-N-acetylmuramoyl-L-alanine synthetase (EC 6.3.2.8), encoded by WP_073040417.1 or WP_073046090.1.
- ATP + D-Glutamate + UDP-N-acetylmuramoyl-L-alanine → ADP + H+ + Phosphate + UDP-N-acetylmuramoyl-L-alanyl-D-glutamate in the cytosol. UDP-N-acetylmuramoyl-L-alanyl-D-glutamate synthetase (EC 6.3.2.9), encoded by WP_083596365.1.
- Meso-2,6-Diaminoheptanedioate + ATP + UDP-N-acetylmuramoyl-L-alanyl-D-glutamate → ADP + H+ + Phosphate + UDP-N-acetylmuramoyl-L-alanyl-D-gamma-glutamyl-meso-2,6-diaminopimelate in the cytosol. UDP-N-acetylmuramoyl-L-alanyl-D-glutamyl-meso-2,6-diaminopimelate synthetase (EC 6.3.2.13), encoded by WP_073040421.1.
- CTP + D-Glucose 1-phosphate + H+ ⇌ Diphosphate + CDP-glucose in the cytosol. Alpha-D-glucose cytidylyltransferase (EC 2.7.7.33), encoded by WP_073044099.1.
- CDP-glucose → H2O + CDP-4-dehydro-6-deoxy-D-glucose in the cytosol. CDP glucose 4 6 dehydratase (EC 4.2.1.45), no gene assigned.
- H+ + Nicotinamide adenine dinucleotide - reduced + CDP-4-dehydro-6-deoxy-D-glucose → H2O + Nicotinamide adenine dinucleotide + CDP-4-dehydro-3-6-dideoxy-D-glucose in the cytosol. CDP 4 dehydro 6 deoxyglucose reductase, no gene assigned.
- H+ + Nicotinamide adenine dinucleotide - reduced + CDP-4-dehydro-3-6-dideoxy-D-glucose → Nicotinamide adenine dinucleotide + CDP-abequose in the cytosol. CDP abequose synthase, no gene assigned.
- CDP-abequose + Undecaprenyl diphosphate galactose-rhamnose-mannose → CDP + H+ + Undecaprenyl diphosphate galactose-rhamnose-mannose-abequose in the cytosol. Abequosyl transferase, no gene assigned.
- Acetyl-CoA + Undecaprenyl diphosphate galactose-rhamnose-mannose-abequose → Coenzyme A + Undecaprenyl diphosphate galactose-rhamnose-mannose-abequose-acetyl in the cytosol. O-antigen Acetyl-Transferase, no gene assigned.
- DTTP + D-Glucose 1-phosphate + H+ → DTDPglucose + Diphosphate in the cytosol. Glucose-1-phosphate thymidylyltransferase (EC 2.7.7.24), encoded by WP_073044099.1 or WP_073044550.1 or WP_073044552.1.
- DTDPglucose → DTDP-4-dehydro-6-deoxy-D-glucose + H2O in the cytosol. DTDPglucose 4,6-dehydratase (EC 4.2.1.46), encoded by WP_073044258.1 or WP_073044554.1.
- DTDP-4-dehydro-6-deoxy-D-glucose → DTDP-4-dehydro-6-deoxy-L-mannose in the cytosol. DTDP-4-dehydrorhamnose 3,5-epimerase (EC 5.1.3.13), encoded by WP_073042321.1 or WP_073044095.1.
- DTDP-4-dehydro-6-deoxy-L-mannose + H+ + Nicotinamide adenine dinucleotide phosphate - reduced → DTDP-L-rhamnose + Nicotinamide adenine dinucleotide phosphate in the cytosol. DTDP-4-dehydrorhamnose reductase (EC 1.1.1.133), encoded by WP_073040061.1 or WP_073042320.1.
- DTDP-L-rhamnose + Undecaprenyl diphosphate galactose → DTDP + H+ + Undecaprenyl diphosphate galactose-rhamnose in the cytosol. Rhamnosyl transferase, no gene assigned.
- GDP-D-mannose + Undecaprenyl diphosphate galactose-rhamnose → GDP + H+ + Undecaprenyl diphosphate galactose-rhamnose-mannose in the cytosol. Mannosyl transferase, no gene assigned.
- D-Glucose 1-phosphate + H+ + UTP → Diphosphate + UDPglucose in the cytosol. UTP-glucose-1-phosphate uridylyltransferase (irreversible) (EC 2.7.7.9), encoded by WP_073048699.1.
- H2O + 2 Nicotinamide adenine dinucleotide + UDPglucose → 3 H+ + 2 Nicotinamide adenine dinucleotide - reduced + UDP-D-glucuronate in the cytosol. UDPglucose 6-dehydrogenase (EC 1.1.1.22), encoded by WP_073042324.1.
- D-Fructose 6-phosphate + L-Glutamine → D-Glucosamine 6-phosphate + L-Glutamate in the cytosol. Glutamine-fructose-6-phosphate transaminase (EC 2.6.1.16), encoded by WP_073040000.1.
- D-Glucosamine 1-phosphate ⇌ D-Glucosamine 6-phosphate in the cytosol. Phosphoglucosamine mutase (EC 5.4.2.10), no gene assigned.
- D-Glutamate ⇌ L-Glutamate in the cytosol. Glutamate racemase (EC 5.1.1.3), encoded by WP_073044253.1.
- H2O + 1D-myo-Inositol 1-phosphate → Myo-Inositol + Phosphate in the cytosol. Myo-inositol 1-phosphatase (EC 3.1.3.25), encoded by WP_073045246.1.
- H2O + Undecaprenyl diphosphate → H+ + Phosphate + Undecaprenyl phosphate in the cytosol. Undecaprenyl-diphosphatase, encoded by WP_073044321.1.
- 2 H+ + Undecaprenyl phosphate + UDPgalactose → UMP + Undecaprenyl diphosphate galactose in the cytosol. Undecaprenol-phosphate galactosephosphotransferase, no gene assigned.
- Undecaprenyl phosphate + Uridine 5''-diphospho-{beta}-4-deoxy-4-amino-L-arabinose → Undecaprenyl phosphate-4-amino-4-deoxy-L-arabinose + UDP in the cytosol. Undecaprenyl phosphate 4-amino-4-deoxy L-arabinose synthase, encoded by WP_073044070.1.
- H2O + Undecaprenyl diphosphate → H+ + Phosphate + Undecaprenyl phosphate in the extracellular space. Undecaprenyl-diphosphatase (periplasm), encoded by WP_073044321.1.
- GDP-D-mannose + H2O → GMP + 2 H+ + D-Mannose 1-phosphate in the cytosol. GDP-mannose phyrophosphatase (EC 3.6.1.21), encoded by WP_073044908.1.
- GDP + H+ + D-Mannose 1-phosphate → GDP-D-mannose + Phosphate in the cytosol. Mannose-1-phosphate guanylyltransferase (GDP) (EC 2.7.7.22), encoded by WP_073045463.1.

Genes: WP_073041693.1, WP_073043272.1, WP_073043941.1, WP_073047015.1, WP_073043014.1, WP_073043501.1, WP_073047647.1, WP_073040017.1, WP_083596459.1, WP_073045653.1, WP_083596748.1, WP_073044447.1, WP_073042878.1, WP_073043886.1, WP_073048699.1, WP_073044099.1, WP_073044550.1, WP_073044552.1, WP_073044908.1, WP_073040000.1, WP_073044253.1, WP_073045463.1, WP_073045246.1, WP_073040419.1, WP_073042321.1, WP_073044095.1, WP_073040061.1, WP_073042320.1, WP_073044258.1, WP_073044554.1, WP_073040421.1, WP_073044225.1, WP_083596364.1, WP_083596553.1, WP_083596365.1, WP_073040417.1, WP_073046090.1, WP_073043060.1, WP_073044321.1, WP_073042324.1, WP_073048653.1, WP_073044070.1

Subsystem: Cell Envelope Biosynthesis